A KEGG organism pathway
Organism: Pseudomonas taiwanensis (Prokaryotes > Bacteria > other Gammaproteobacteria > Pseudomonas)
Genes are placed on KEGG's reference pathway by orthology. The organism may not use every step.

Reaction sequence 1:
1) Hydroxyproline <=> cis-4-Hydroxy-D-proline (R03296, EC 5.1.1.8). Catalysed by 4-hydroxyproline epimerase: ICN73_00090.
2) cis-4-Hydroxy-D-proline => 1-Pyrroline-4-hydroxy-2-carboxylate. cis-4-Hydroxy-D-proline + Acceptor <=> 1-Pyrroline-4-hydroxy-2-carboxylate + Reduced acceptor (R11428, EC 1.5.99.-). Catalysed by D-hydroxyproline dehydrogenase: ICN73_00105.
3) 1-Pyrroline-4-hydroxy-2-carboxylate => 2,5-Dioxopentanoate. 1-Pyrroline-4-hydroxy-2-carboxylate + H2O <=> 2,5-Dioxopentanoate + Ammonia (R02280, EC 3.5.4.22). Catalysed by 1-pyrroline-4-hydroxy-2-carboxylate deaminase: ICN73_00095.
4) 2,5-Dioxopentanoate => 2-Oxoglutarate. 2,5-Dioxopentanoate + NADP+ + H2O <=> 2-Oxoglutarate + NADPH + H+ (R00264, EC 1.2.1.26). Catalysed by 2,5-dioxopentanoate dehydrogenase: ICN73_17555, ICN73_22035, ICN73_00100.

Further reactions:
  D-Arginine => 5-Guanidino-2-oxopentanoate. D-Arginine + Acceptor + H2O <=> 5-Guanidino-2-oxopentanoate + Ammonia + Reduced acceptor (R11018, EC 1.4.99.6). Catalysed by D-arginine dehydrogenase: ICN73_15455.
  L-Arginine <=> D-Arginine (R00567, EC 5.1.1.10). Catalysed by amino-acid racemase: alr (ICN73_22460).
  L-Alanine <=> D-Alanine (R00401, EC 5.1.1.1). Catalysed by alanine racemase: alr (ICN73_07065).
  D-Alanine => D-Alanyl-D-alanine. ATP + 2 D-Alanine <=> ADP + Orthophosphate + D-Alanyl-D-alanine (R01150, EC 6.3.2.4). Catalysed by D-alanine-D-alanine ligase: ICN73_25130, ICN73_11205, ICN73_25155.
  L-Aspartate <=> D-Aspartate (R00491, EC 5.1.1.13). Catalysed by aspartate racemase: ICN73_16995.
  L-Glutamine <=> D-Glutamine (R00579, EC 5.1.1.10). Catalysed by amino-acid racemase: alr.
  D-Glutamine => D-Glutamate. D-Glutamine + H2O <=> D-Glutamate + Ammonia (R01579, EC 3.5.1.2, 3.5.1.38). Catalysed by glutaminase: glsB (ICN73_17215); glutamin-(asparagin-)ase: ICN73_16370.
  D-Glutamate => UDP-N-acetylmuramoyl-L-alanyl-D-glutamate. ATP + UDP-N-acetylmuramoyl-L-alanine + D-Glutamate <=> ADP + Orthophosphate + UDP-N-acetylmuramoyl-L-alanyl-D-glutamate (R02783, EC 6.3.2.9). Catalysed by UDP-N-acetylmuramoylalanine--D-glutamate ligase: ICN73_11185.
  L-Glutamate <=> D-Glutamate (R00260, EC 5.1.1.3). Catalysed by glutamate racemase: ICN73_02750.
  L-Serine <=> D-Serine (R00589, EC 5.1.1.10). Catalysed by amino-acid racemase: alr.
  D-Serine <=> Pyruvate. D-Serine <=> Pyruvate + Ammonia (R00221, EC 4.3.1.18). Catalysed by D-serine dehydratase: ICN73_21875, ICN73_16820.
  L-Ornithine <=> D-Ornithine (R00672, EC 5.1.1.10). Catalysed by amino-acid racemase: alr.
  D-Phenylalanine => Phenylpyruvate. D-Phenylalanine + H2O + Quinone <=> Phenylpyruvate + Ammonia + Hydroquinone (R01374, EC 1.4.5.1). Catalysed by D-amino-acid dehydrogenase: ICN73_24960, ICN73_07060, ICN73_16665, ICN73_16850.
  L-Cysteine <=> D-Cysteine (R00903, EC 5.1.1.10). Catalysed by amino-acid racemase: alr.
  LL-2,6-Diaminoheptanedioate <=> meso-2,6-Diaminoheptanedioate (R02735, EC 5.1.1.7). Catalysed by diaminopimelate epimerase: dapF (ICN73_07265).
  meso-2,6-Diaminoheptanedioate => L-Lysine. meso-2,6-Diaminoheptanedioate <=> L-Lysine + CO2 (R00451, EC 4.1.1.20). Catalysed by diaminopimelate decarboxylase: lysA (ICN73_07270), lysA (ICN73_14575).
  L-Lysine <=> D-Lysine (R00460, EC 5.1.1.10). Catalysed by amino-acid racemase: alr.

Compounds on the reference map, across all species:
Pyruvate; L-Glutamate; 2-Oxoglutarate; Oxaloacetate; Glycine; L-Alanine; L-Lysine; L-Aspartate; L-Arginine; L-Glutamine; L-Serine; L-Methionine; L-Ornithine; L-Phenylalanine; Acetaldehyde; L-Cysteine; D-Alanine; Putrescine; L-Histidine; L-Proline; Phenylpyruvate; L-Threonine; D-Glutamate; D-Aspartate; 5-Aminopentanoate; 2,5-Dioxopentanoate; D-Ornithine; N-Acetyl-L-glutamate; LL-2,6-Diaminoheptanedioate; meso-2,6-Diaminoheptanedioate; UDP-N-acetylmuramoyl-L-alanyl-D-glutamate; D-Lysine; D-Serine; D-Proline; D-Arginine; D-Cysteine; D-Glutamine; D-Threonine; D-Methionine; D-Alanyl-D-alanine; 5-Amino-2-oxopentanoic acid; Hydroxyproline; 4-Methylthio-2-oxobutanoic acid; Bacitracin; Cadaverine; D-Lombricine; 5-Oxo-D-proline; D-Phenylalanine; N-Phospho-D-lombricine; 6-Amino-2-oxohexanoate; 2-Amino-4-oxopentanoic acid; cis-4-Hydroxy-D-proline; 1-Pyrroline-2-carboxylate; 5-Guanidino-2-oxopentanoate; 5-D-Glutamyl-D-glutamyl-peptide; (2R,4S)-2,4-Diaminopentanoate; O-D-Alanyl-poly(ribitol phosphate); 1-Pyrroline-4-hydroxy-2-carboxylate; D-Alanyl-alanyl-poly(glycerolphosphate); (2R,5S)-2,5-Diaminohexanoate; N-Acetyl-D-phenylalanine; 2-Amino-5-oxohexanoate; Linatine; 2-Oxo-4-hydroxy-5-aminovalerate; Pyrrole-2-carboxylate; D-Histidine; Staphylopine; (2S)-2-Amino-4-{[(1R)-1-carboxy-2-(1H-imidazol-4-yl)ethyl]amino}butanoate; N-Acetyl-D-glutamate

The pathway described above: D-Amino acid metabolism - Pseudomonas taiwanensis
KEGG pathway ptai00470
Class: Metabolism > Metabolism of other amino acids

Modules complete in this genome:
  Hydroxyproline degradation, trans-4-hydroxy-L-proline => 2-oxoglutarate (M00948)

Related pathways:
  Glycolysis / Gluconeogenesis; Citrate cycle (TCA cycle); Alanine, aspartate and glutamate metabolism; Glycine, serine and threonine metabolism; Cysteine and methionine metabolism; Lysine biosynthesis; Lysine degradation; Arginine and proline metabolism; Histidine metabolism; Phenylalanine metabolism; Peptidoglycan biosynthesis; Pyruvate metabolism
